Pyruvate metabolism in Staphylococcus xylosus ERR2221131
Subsystem of AGORA2 Staphylococcus xylosus ERR2221131, a genome-scale metabolic model of Staphylococcus xylosus ERR2221131, version 2.01. It holds 20 reactions and 31 genes.

1. aldehyde dehydrogenase (aminoacetaldehyde, nad[c]), EC 1.2.1.3
   Aminoacetaldehyde + H2O + NAD+ <-> Glycine + 2 H+ + NADH  (cytosol)
   Genes: ERR2221131.contigs.RAST.CDS.2072 or ERR2221131.contigs.RAST.CDS.2770 or ERR2221131.contigs.RAST.CDS.2566 or ERR2221131.contigs.RAST.CDS.453 or ERR2221131.contigs.RAST.CDS.2552 or ERR2221131.contigs.RAST.CDS.845 or ERR2221131.contigs.RAST.CDS.1133 or ERR2221131.contigs.RAST.CDS.785

2. 2-Oxogluterate synthase, EC 1.2.4.2, 1.8.1.4, 2.3.1.61
   CO2 + NADH + Succinyl-CoA -> 2-Oxoglutarate + CoA + NAD+  (cytosol)
   Genes: ERR2221131.contigs.RAST.CDS.1758 or ERR2221131.contigs.RAST.CDS.1759

3. alcohol dehydrogenase (glycerol), EC 1.1.1.1
   D-Glyceraldehyde + H+ + NADH <-> Glycerol + NAD+  (cytosol)
   Genes: ERR2221131.contigs.RAST.CDS.2524

4. Dihydroxyacetone phosphotransferase, EC 2.7.1.121
   glycerone + Phosphoenolpyruvate -> Dihydroxyacetone phosphate + Pyruvate  (cytosol)
   Genes: ERR2221131.contigs.RAST.CDS.2231 or ERR2221131.contigs.RAST.CDS.2231 or ERR2221131.contigs.RAST.CDS.2232 or ERR2221131.contigs.RAST.CDS.2233

5. D-Lactate Dehydrogenase, EC 1.1.1.28
   D-lactate + NAD+ <-> H+ + NADH + Pyruvate  (cytosol)
   Genes: ERR2221131.contigs.RAST.CDS.1487

6. pyruvate formate lyase, EC 2.3.1.54
   CoA + Pyruvate -> Acetyl-CoA + Formate  (cytosol)
   Genes: ERR2221131.contigs.RAST.CDS.1079 or ERR2221131.contigs.RAST.CDS.1080

7. Acetyl-CoA:carbon-dioxide ligase (ADP-forming), EC 6.4.1.2
   Acetyl-CoA + Carboxybiotin-carboxyl-carrier protein -> Holocarboxylase (biotin covalent bound to Lys residue of apoC) + Malonyl-CoA  (cytosol)
   Genes: ERR2221131.contigs.RAST.CDS.1456 and ERR2221131.contigs.RAST.CDS.1455

8. phosphotransacetylase, EC 2.3.1.8
   Acetyl-CoA + phosphate <-> Acetyl phosphate + CoA  (cytosol)
   Genes: ERR2221131.contigs.RAST.CDS.2296 or ERR2221131.contigs.RAST.CDS.1285

9. acetate kinase, EC 2.7.2.1
   Acetate + ATP <-> Acetyl phosphate + ADP  (cytosol)
   Genes: ERR2221131.contigs.RAST.CDS.969

10. acylphosphatase (2), EC 3.6.1.7
   Acetyl phosphate + H2O -> Acetate + H+ + phosphate  (cytosol)
   Genes: ERR2221131.contigs.RAST.CDS.1779

11. pyruvate oxidase, EC 1.2.2.2
   H2O + Pyruvate + Ubiquinone-8 -> Acetate + CO2 + Ubiquinol-8  (cytosol)
   Genes: ERR2221131.contigs.RAST.CDS.1523 or ERR2221131.contigs.RAST.CDS.1523

12. pyruvate decarboxylase, EC 4.1.1.1
   H+ + Pyruvate -> Acetaldehyde + CO2  (cytosol)
   Genes: ERR2221131.contigs.RAST.CDS.858

13. Hydroxyacylglutathione Hydrolase, EC 3.1.2.6
   H2O + (R)-S-lactoylglutathionate(1-) -> Reduced glutathione + H+ + D-lactate  (cytosol)
   Genes: ERR2221131.contigs.RAST.CDS.1311

14. D-Lactate dehydrogenase irreversible, EC 1.1.2.4, 1.1.2.5
   2 Ferricytochrome c + D-lactate -> 2 Ferrocytochrome C + 2 H+ + Pyruvate  (cytosol)
   Genes: ERR2221131.contigs.RAST.CDS.1487

15. D-lactate dehydrogenase, EC 1.1.2.4
   D-lactate + Ubiquinone-8 -> Pyruvate + Ubiquinol-8  (cytosol)
   Genes: ERR2221131.contigs.RAST.CDS.1487

16. Lactaldehyde Dehydrogenase, EC 1.2.1.22
   H2O + (S)-lactaldehyde + NAD+ -> 2 H+ + L-lactate + NADH  (cytosol)
   Genes: ERR2221131.contigs.RAST.CDS.1573

17. L-Lactate dehydrogenase, irreversible
   2 Ferricytochrome c + L-lactate -> 2 Ferrocytochrome C + 2 H+ + Pyruvate  (cytosol)
   Genes: ERR2221131.contigs.RAST.CDS.1021 or ERR2221131.contigs.RAST.CDS.938

18. L-Lactate dehydrogenase (ubiquinone), EC 1.1.2.3
   L-lactate + Ubiquinone-8 -> Pyruvate + Ubiquinol-8  (cytosol)
   Genes: ERR2221131.contigs.RAST.CDS.1021 or ERR2221131.contigs.RAST.CDS.938

19. L-Lactate dehydrogenase (menaquinone), EC 1.1.2.3
   L-lactate + Menaquinone 8 -> Menaquinol 8 + Pyruvate  (cytosol)
   Genes: ERR2221131.contigs.RAST.CDS.938 or ERR2221131.contigs.RAST.CDS.1021

20. Malic Enzyme (NADP), EC 1.1.1.40
   L-malate + NADP+ -> CO2 + NADPH + Pyruvate  (cytosol)
   Genes: ERR2221131.contigs.RAST.CDS.2312 or ERR2221131.contigs.RAST.CDS.1457

Genes: ERR2221131.contigs.RAST.CDS.2072, ERR2221131.contigs.RAST.CDS.2770, ERR2221131.contigs.RAST.CDS.2566, ERR2221131.contigs.RAST.CDS.453, ERR2221131.contigs.RAST.CDS.2552, ERR2221131.contigs.RAST.CDS.845, ERR2221131.contigs.RAST.CDS.1133, ERR2221131.contigs.RAST.CDS.785, ERR2221131.contigs.RAST.CDS.1456, ERR2221131.contigs.RAST.CDS.1455, ERR2221131.contigs.RAST.CDS.969, ERR2221131.contigs.RAST.CDS.1779, ERR2221131.contigs.RAST.CDS.1758, ERR2221131.contigs.RAST.CDS.1759, ERR2221131.contigs.RAST.CDS.2524, ERR2221131.contigs.RAST.CDS.2231, ERR2221131.contigs.RAST.CDS.2232, ERR2221131.contigs.RAST.CDS.2233, ERR2221131.contigs.RAST.CDS.1487, ERR2221131.contigs.RAST.CDS.1311, ERR2221131.contigs.RAST.CDS.1573, ERR2221131.contigs.RAST.CDS.1021, ERR2221131.contigs.RAST.CDS.938, ERR2221131.contigs.RAST.CDS.2312, ERR2221131.contigs.RAST.CDS.1457, ERR2221131.contigs.RAST.CDS.1079, ERR2221131.contigs.RAST.CDS.1080, ERR2221131.contigs.RAST.CDS.1523, ERR2221131.contigs.RAST.CDS.2296, ERR2221131.contigs.RAST.CDS.1285, ERR2221131.contigs.RAST.CDS.858